# Neuroactive ligand signaling - Pteropus vampyrus (large flying fox)
KEGG pathway pvp04082
Organism: Pteropus vampyrus (large flying fox) (Eukaryotes > Animals > Mammals > Chiroptera)
Genes are placed on KEGG's reference pathway by orthology. The organism may not use every step.
Class: Environmental Information Processing > Signaling molecules and interaction

[Interactions and regulation (reference wiring, genes placed by orthology)]
* L-Glutamate is linked to GRM1/GRM5, GRM2 group (GRM2, GRM3, GRM4, GRM6, GRM7), GRIN3A group (GRIN3A, GRIN3B, GRIN1, GRIN2A, GRIN2B, GRIN2C, GRIN2D), GRIA1 group (GRIA1, GRIA2, GRIA3, GRIA4), GRIK1 group (GRIK1, GRIK2, GRIK3, GRIK4, GRIK5) and SLC1A1 group (SLC1A1, SLC1A2, SLC1A3, SLC1A6, SLC1A7) (relation type not given).
* GRM1/GRM5 activates 105302452 [GNAQ] and 105296083 [GNAS].
* 105302452 [GNAQ] activates PLCB2 group (PLCB2, PLCB3, PLCB4, PLCB1).
* PLCB2 group is linked to PRKCA/PRKCG/105308818 [PRKCB] via Diacylglycerol.
* 105296083 [GNAS] activates ADCY2 group (ADCY2, ADCY3, ADCY5, ADCY6, ADCY7, ADCY8, ADCY9, ADCY4, 105308299 [ADCY1]).
* ADCY2 group is linked to PRKACB/PRKACA via 3',5'-Cyclic AMP.
* GRM2 group activates GNB5 group (GNB5, GNAI2, GNAI1, GNAI3, GNAO1, GNB1, GNB2, GNB3, GNG3, GNG4, GNG5, GNG10, GNG11, GNGT1, GNGT2, GNG13, GNG2, GNG12, GNG14, GNB4, GNG8, 105310269 [GNG7]).
* GNB5 group inhibits ADCY3 group (ADCY2, ADCY3, ADCY5, ADCY6, ADCY7, ADCY8, ADCY9, ADCY4, GABRR3, GABRR2, GABRR1, 105308299 [ADCY1]).
* Calcium cation/Sodium cation is linked to GRIN3A group (relation type not given).
* Sodium cation is linked to GRIA1 group (relation type not given).
* L-Adrenaline/L-Noradrenaline is linked to ADRA1D/ADRA1B/ADRA1A, ADRB1/ADRB2, ADRA2A/ADRA2B/ADRA2C and SLC6A2 (relation type not given).
* ADRA1D/ADRA1B/ADRA1A activates GNA11/105302452 [GNAQ].
* GNA11/105302452 [GNAQ] activates PLCB2 group.
* ADRA2A/ADRA2B/ADRA2C activates GNB5 group.
* GNB5 group inhibits ADCY2 group.
* ADRB1/ADRB2 activates 105296083 [GNAS].
* L-Adrenaline/L-Noradrenaline is linked to SLC18A2/SLC18A1 (relation type not given).
* Sodium cation/Calcium cation is linked to GRIK1 group (relation type not given).
* L-Glutamate is linked to SLC17A6/SLC17A7/SLC17A8 (relation type not given).
* Histamine is linked to HRH1 and 105307884 [HRH2]/105307885 [HRH2] (relation type not given).
* 105307884 [HRH2]/105307885 [HRH2] activates 105296083 [GNAS].
* HRH1 activates GNA11/105302452 [GNAQ].
* Histamine is linked to SLC18A2/SLC18A1 (relation type not given).
* 4-Aminobutanoate is linked to GABBR2/GABBR1, GABRR3 group (GABRR3, GABRR2, GABRR1, GABRA1, GABRA6, GABRA2, GABRA4, GABRA5, GABRA3, GABRB2, GABRB1, GABRD, GABRE, GABRG2, GABRG1, GABRP, GABRQ, 105306170 [GABRB], 105310026 [GABRB], 105305788 [GABRG]) and SLC6A1 group (SLC6A1, SLC6A11, SLC6A12, SLC6A13) (relation type not given).
* GABBR2/GABBR1 activates GNB5 group.
* Glycine is linked to GLRA1/GLRB/GLRA3 and SLC6A9/SLC6A5 (relation type not given).
* Cl- is linked to GLRA1/GLRB/GLRA3 (relation type not given).
* 4-Aminobutanoate is linked to SLC32A1 (relation type not given).
* ATP/ADP/UTP is linked to P2RY1 group (P2RY1, P2RY2, P2RY4, P2RY6, 111731682 [P2RY11]) (relation type not given).
* P2RY1 group activates GNA11/105302452 [GNAQ].
* ATP is linked to 111731682 [P2RY11] (relation type not given).
* 111731682 [P2RY11] activates 105296083 [GNAS].
* Acetylcholine is linked to CHRM1/CHRM3/CHRM5, CHRM2/CHRM4 and CHRNA3 group (CHRNA3, CHRNA4, CHRNB2, CHRNB4, CHRNA6, 105307287 [CHRNA7]) (relation type not given).
* CHRM2/CHRM4 activates GNB5 group.
* CHRM1/CHRM3/CHRM5 activates GNA11/105302452 [GNAQ].
* Glycine is linked to SLC32A1 (relation type not given).
* ADP/UDP-glucose is linked to P2RY13/P2RY12/P2RY14 (relation type not given).
* P2RY13/P2RY12/P2RY14 activates GNB5 group.
* ATP is linked to P2RX2 group (P2RX2, P2RX1, P2RX3, P2RX4, P2RX5, P2RX6, 105311523 [P2RX3]) (relation type not given).
* ATP is linked to ADORA1/ADORA3 (relation type not given).
* ADORA1/ADORA3 activates 105296083 [GNAS].
* Adenosine is linked to ADORA2A/ADORA2B (relation type not given).
* ADORA2A/ADORA2B activates GNB5 group.
* Sodium cation/Calcium cation is linked to P2RX2 group (relation type not given).
* ACHE is linked to CHAT via Choline.
* CHAT is linked to SLC18A3 via Acetylcholine.
* Sodium cation/Calcium cation is linked to CHRNA3 group (relation type not given).
* POMC activates MC3R/MC4R.
* MC3R/MC4R activates 105296083 [GNAS].
* ATP is linked to SLC17A9/105311555 [SLC17A9] (relation type not given).
* Dopamine is linked to DRD1, DRD5, DRD2/DRD3 and SLC6A3 (relation type not given).
* DRD1 activates 105302452 [GNAQ].
* DRD2/DRD3 activates GNB5 group.
* GNB5 group inhibits ADCY5.
* DRD5 activates GNAL/105296083 [GNAS].
* GNAL/105296083 [GNAS] activates ADCY5.
* ADCY5 is linked to PRKACB/PRKACA via 3',5'-Cyclic AMP.
* Dopamine is linked to SLC18A2/SLC18A1 (relation type not given).
* AGRP inhibits MC3R/MC4R.
* POMC activates OGFRL1 group (OGFRL1, OGFR, OPRD1, OPRK1, OPRL1, OPRM1).
* OGFRL1 group activates GNB5 group.
* PDYN activates OGFRL1 group.
* PENK activates OGFRL1 group.
* PNOC activates OGFRL1 group.
* TAC1 activates TACR1.
* TACR1 activates GNA11/105302452 [GNAQ].
* Serotonin is linked to HTR2A/HTR2C/HTR2B, HTR4/HTR6/HTR7, HTR1F group (HTR1F, HTR1D, HTR1B, HTR1E, HTR1A, HTR5A, 105296125 [HTR5]), HTR3A group (HTR3A, HTR3B, 105307169 [HTR3], 105307179 [HTR3]) and SLC6A4 (relation type not given).
* HTR1F group activates GNB5 group.
* HTR4/HTR6/HTR7 activates 105296083 [GNAS].
* HTR2A/HTR2C/HTR2B activates GNA11/105302452 [GNAQ].
* TAC1 activates TACR2.
* TACR2 activates GNA11/105302452 [GNAQ].
* TAC3 activates TACR3.
* TACR3 activates GNA11/105302452 [GNAQ].
* Sodium cation is linked to HTR3A group (relation type not given).
* Serotonin is linked to SLC18A2/SLC18A1 (relation type not given).

[Genes]
* CHAT (105288947): choline O-acetyltransferase [K00623; EC 2.3.1.6]
* ACHE (105299727): acetylcholinesterase isoform X3 [K01049; EC 3.1.1.7]
* PRKCA (105297702): protein kinase C alpha type isoform X1 [K02677; EC 2.7.11.13]
* CHRM1 (105297824): muscarinic acetylcholine receptor M1 [K04129]
* CHRM2 (105291625): muscarinic acetylcholine receptor M2 [K04130]
* CHRM3 (105311212): muscarinic acetylcholine receptor M3 [K04131]
* CHRM4 (105290017): muscarinic acetylcholine receptor M4 [K04132]
* CHRM5 (105288600): muscarinic acetylcholine receptor M5 [K04133]
* ADRA1A (105292181): alpha-1A adrenergic receptor [K04135]
* ADRA1B (111728760): alpha-1B adrenergic receptor [K04136]
* ADRA1D (105299375): alpha-1D adrenergic receptor [K04137]
* ADRA2A (105294544): alpha-2A adrenergic receptor [K04138]
* ADRA2B (105306797): alpha-2B adrenergic receptor [K04139]
* ADRA2C (105301231): alpha-2C adrenergic receptor [K04140]
* ADRB1 (105291472): LOW QUALITY PROTEIN: beta-1 adrenergic receptor [K04141]
* ADRB2 (105299422): beta-2 adrenergic receptor isoform X1 [K04142]
* DRD1 (105307882): D(1A) dopamine receptor [K04144]
* DRD2 (105295663): D(2) dopamine receptor [K04145]
* DRD3 (105303360): D(3) dopamine receptor isoform X1 [K04146]
* HRH1 (105299028): histamine H1 receptor [K04149]
* 105307884: histamine H2 receptor-like [K04150]
* 105307885: histamine H2 receptor [K04150]
* HTR1F (105289647): 5-hydroxytryptamine receptor 1F [K04153]
* HTR1D (105290444): 5-hydroxytryptamine receptor 1D [K04153]
* HTR1B (105295302): 5-hydroxytryptamine receptor 1B [K04153]
* HTR1E (105296997): 5-hydroxytryptamine receptor 1E [K04153]
* HTR1A (105299387): 5-hydroxytryptamine receptor 1A [K04153]
* HTR2A (105300015): 5-hydroxytryptamine receptor 2A [K04157]
* HTR2C (105301608): 5-hydroxytryptamine receptor 2C [K04157]
* HTR2B (105306132): 5-hydroxytryptamine receptor 2B [K04157]
* HTR4 (105299420): 5-hydroxytryptamine receptor 4 isoform X1 [K04160]
* 105296125: 5-hydroxytryptamine receptor 5B [K04161]
* HTR5A (105298918): 5-hydroxytryptamine receptor 5A [K04161]
* HTR6 (105290410): 5-hydroxytryptamine receptor 6 [K04162]
* HTR7 (105293094): 5-hydroxytryptamine receptor 7 isoform X1 [K04163]
* MC3R (105298773): melanocortin receptor 3 [K04201]
* MC4R (105292723): melanocortin receptor 4 [K04202]
* OPRD1 (105290542): delta-type opioid receptor [K04213]
* OPRK1 (105291391): kappa-type opioid receptor [K04214]
* OPRM1 (105293834): mu-type opioid receptor isoform X2 [K04215]
* OPRL1 (105301468): LOW QUALITY PROTEIN: nociceptin receptor [K04216]
* TACR1 (105290719): substance-P receptor isoform X2 [K04222]
* TACR2 (105300109): substance-K receptor [K04223]
* TACR3 (105293021): neuromedin-K receptor [K04224]
* ADORA1 (105296923): adenosine receptor A1 [K04265]
* ADORA2A (105289354): adenosine receptor A2a isoform X1 [K04266]
* ADORA2B (105291304): adenosine receptor A2b [K04267]
* ADORA3 (105296892): adenosine receptor A3 [K04268]
* P2RY2 (105303649): P2Y purinoceptor 2 isoform X1 [K04269]
* P2RY1 (105305982): P2Y purinoceptor 1 [K04270]
* P2RY4 (105299613): P2Y purinoceptor 4 [K04271]
* P2RY6 (105303648): P2Y purinoceptor 6 [K04272]
* P2RY12 (105301532): P2Y purinoceptor 12 [K04298]
* P2RY14 (111728993): P2Y purinoceptor 14 [K04299]
* PRKACB (105289063): cAMP-dependent protein kinase catalytic subunit beta isoform X1 [K04345; EC 2.7.11.11]
* PRKACA (105308501): cAMP-dependent protein kinase catalytic subunit alpha [K04345; EC 2.7.11.11]
* GNG12 (105295886): guanine nucleotide-binding protein G(I)/G(S)/G(O) subunit gamma-12 [K04347]
* GNG14 (105307158): putative guanine nucleotide-binding protein G(I)/G(S)/G(O) subunit gamma-14 [K04347]
* GNAO1 (105292074): guanine nucleotide-binding protein G(o) subunit alpha [K04534]
* GNB1 (105303584): guanine nucleotide-binding protein G(I)/G(S)/G(T) subunit beta-1 [K04536]
* GNB2 (105299738): guanine nucleotide-binding protein G(I)/G(S)/G(T) subunit beta-2 [K04537]
* GNB4 (105307521): guanine nucleotide-binding protein subunit beta-4 [K04538]
* GNB5 (105288758): guanine nucleotide-binding protein subunit beta-5 [K04539]
* GNG3 (105297807): guanine nucleotide-binding protein G(I)/G(S)/G(O) subunit gamma-3 isoform X2 [K04540]
* GNG4 (105302718): guanine nucleotide-binding protein G(I)/G(S)/G(O) subunit gamma-4 isoform X1 [K04541]
* GNG5 (105289068): guanine nucleotide-binding protein G(I)/G(S)/G(O) subunit gamma-5 [K04542]
* 105310269: guanine nucleotide-binding protein G(I)/G(S)/G(O) subunit gamma-7 [K04543]
* GNG8 (111744611): guanine nucleotide-binding protein G(I)/G(S)/G(O) subunit gamma-8 [K04544]
* GNG10 (105307968): guanine nucleotide-binding protein G(I)/G(S)/G(O) subunit gamma-10 [K04545]
* GNG11 (105294373): guanine nucleotide-binding protein G(I)/G(S)/G(O) subunit gamma-11 [K04546]
* GNG13 (105303281): guanine nucleotide-binding protein G(I)/G(S)/G(O) subunit gamma-13 isoform X4 [K04547]
* GNGT1 (105294383): guanine nucleotide-binding protein G(T) subunit gamma-T1 [K04548]
* GNGT2 (105307274): guanine nucleotide-binding protein G(I)/G(S)/G(O) subunit gamma-T2 [K04549]
* GRM1 (105289441): metabotropic glutamate receptor 1 isoform X1 [K04603]
* GRM5 (105294211): metabotropic glutamate receptor 5 [K04604]
* GRM2 (105295132): metabotropic glutamate receptor 2 [K04605]
* GRM3 (105294889): metabotropic glutamate receptor 3 isoform X1 [K04606]
* GRM4 (105301005): metabotropic glutamate receptor 4 isoform X1 [K04607]
* GRM6 (105300006): metabotropic glutamate receptor 6 [K04608]
* GRM7 (105300363): metabotropic glutamate receptor 7 isoform X1 [K04609]
* GABBR2 (105296286): gamma-aminobutyric acid type B receptor subunit 2 [K04615]
* GABBR1 (105308164): gamma-aminobutyric acid type B receptor subunit 1 isoform X2 [K04615]
* GNAI2 (105295155): guanine nucleotide-binding protein G(i) subunit alpha-2 [K04630]
* GNAI1 (105295517): guanine nucleotide-binding protein G(i) subunit alpha-1 [K04630]
* GNAI3 (105297202): guanine nucleotide-binding protein G(k) subunit alpha [K04630]
* 105296083: neuroendocrine secretory protein 55-like [K04632]
* GNAL (105306348): guanine nucleotide-binding protein G(olf) subunit alpha isoform X1 [K04633]
* 105302452: guanine nucleotide-binding protein G(q) subunit alpha [K04634]
* GNA11 (105300436): guanine nucleotide-binding protein subunit alpha-11 [K04635]
* CHRNA3 (105307328): neuronal acetylcholine receptor subunit alpha-3 isoform X1 [K04805]
* CHRNA4 (105301459): neuronal acetylcholine receptor subunit alpha-4 [K04806]
* CHRNA6 (105300583): neuronal acetylcholine receptor subunit alpha-6 isoform X1 [K04808]
* 105307287: nicotinic acetylcholine receptor alpha-7 [K04809]
* CHRNB2 (105296449): neuronal acetylcholine receptor subunit beta-2 [K04813]
* CHRNB4 (105307336): neuronal acetylcholine receptor subunit beta-4 [K04815]
* HTR3A (105295621): 5-hydroxytryptamine receptor 3A isoform X2 [K04819]
* HTR3B (105295661): LOW QUALITY PROTEIN: 5-hydroxytryptamine receptor 3B [K04819]
* 105307169: 5-hydroxytryptamine receptor 3 [K04819]
* 105307179: 5-hydroxytryptamine receptor 3 [K04819]
* SLC6A1 (105299029): sodium- and chloride-dependent GABA transporter 1 [K05034]
* SLC6A2 (105292076): sodium-dependent noradrenaline transporter [K05035]
* SLC6A3 (105301307): LOW QUALITY PROTEIN: sodium-dependent dopamine transporter [K05036]
* SLC6A4 (105291886): sodium-dependent serotonin transporter [K05037]
* SLC6A9 (105297101): sodium- and chloride-dependent glycine transporter 1 isoform X1 [K05038]
* SLC6A5 (105303920): sodium- and chloride-dependent glycine transporter 2 isoform X1 [K05038]
* SLC6A11 (105299080): sodium- and chloride-dependent GABA transporter 3 [K05044]
* SLC6A12 (105297268): sodium- and chloride-dependent betaine transporter [K05045]
* SLC6A13 (105297266): LOW QUALITY PROTEIN: sodium- and chloride-dependent GABA transporter 2 [K05046]
* GABRA1 (105289891): gamma-aminobutyric acid receptor subunit alpha-1 isoform X1 [K05175]
* GABRA6 (105289892): gamma-aminobutyric acid receptor subunit alpha-6 [K05175]
* GABRA2 (105293915): gamma-aminobutyric acid receptor subunit alpha-2 isoform X1 [K05175]
* GABRA4 (105293917): gamma-aminobutyric acid receptor subunit alpha-4 [K05175]
* GABRA5 (105305784): gamma-aminobutyric acid receptor subunit alpha-5 [K05175]
* GABRA3 (105308191): gamma-aminobutyric acid receptor subunit alpha-3 [K05175]
* GABRB2 (105289947): gamma-aminobutyric acid receptor subunit beta-2 [K05181]
* GABRB1 (105293898): gamma-aminobutyric acid receptor subunit beta-1 isoform X1 [K05181]
* 105306170: gamma-aminobutyric acid receptor subunit beta [K05181]
* 105310026: gamma-aminobutyric acid receptor subunit beta [K05181]
* GABRD (105303608): gamma-aminobutyric acid receptor subunit delta [K05184]
* GABRE (105308189): gamma-aminobutyric acid receptor subunit epsilon [K05185]
* GABRG2 (105289890): gamma-aminobutyric acid receptor subunit gamma-2 isoform X1 [K05186]
* GABRG1 (105293897): gamma-aminobutyric acid receptor subunit gamma-1 [K05186]
* 105305788: gamma-aminobutyric acid receptor subunit gamma [K05186]
* GABRP (105299316): gamma-aminobutyric acid receptor subunit pi [K05189]
* GABRR3 (105289631): gamma-aminobutyric acid receptor subunit rho-3 [K05190]
* GABRR2 (105296978): gamma-aminobutyric acid receptor subunit rho-2 isoform X1 [K05190]
* GABRR1 (105296979): gamma-aminobutyric acid receptor subunit rho-1 isoform X1 [K05190]
* GABRQ (105308196): gamma-aminobutyric acid receptor subunit theta [K05192]
* GLRA1 (105299474): glycine receptor subunit alpha-1 isoform X1 [K05193]
* GLRA3 (105292148): glycine receptor subunit alpha-3 isoform X1 [K05195]
* GLRB (105292227): glycine receptor subunit beta [K05196]
* GRIA1 (105289933): glutamate receptor 1 isoform X1 [K05197]
* GRIA2 (105292202): glutamate receptor 2 isoform X1 [K05198]
* GRIA3 (105304244): glutamate receptor 3 isoform X1 [K05199]
* GRIA4 (105297445): glutamate receptor 4 isoform X2 [K05200]
* GRIK1 (105290794): glutamate receptor ionotropic, kainate 1 isoform X2 [K05201]
* GRIK2 (105292490): glutamate receptor ionotropic, kainate 2 isoform X1 [K05202]
* GRIK3 (105290639): glutamate receptor ionotropic, kainate 3 isoform X1 [K05203]
* GRIK4 (105307912): glutamate receptor ionotropic, kainate 4 [K05204]
* GRIK5 (105307360): glutamate receptor ionotropic, kainate 5 [K05205]
* GRIN1 (105298564): glutamate receptor ionotropic, NMDA 1 isoform X1 [K05208]
* GRIN2A (105290959): glutamate receptor ionotropic, NMDA 2A [K05209]
* GRIN2B (105302783): glutamate receptor ionotropic, NMDA 2B [K05210]
* GRIN2C (105293418): glutamate receptor ionotropic, NMDA 2C [K05211]
* GRIN2D (105304199): glutamate receptor ionotropic, NMDA 2D [K05212]
* GRIN3A (105296292): glutamate receptor ionotropic, NMDA 3A [K05213]
* GRIN3B (105302266): glutamate receptor ionotropic, NMDA 3B [K05214]
* P2RX1 (105291808): P2X purinoceptor 1 [K05215]
* P2RX2 (105299556): P2X purinoceptor 2 [K05216]
* P2RX3 (105304783): P2X purinoceptor 3 [K05217]
* 105311523: P2X purinoceptor 3 [K05217]
* P2RX4 (105289205): P2X purinoceptor 4 [K05218]
* P2RX5 (105291812): P2X purinoceptor 5 isoform X2 [K05219]
* P2RX6 (105289416): LOW QUALITY PROTEIN: P2X purinoceptor 6 [K05221]
* POMC (105289810): pro-opiomelanocortin [K05228]
* AGRP (105305720): agouti-related protein [K05231]
* TAC1 (105294167): protachykinin-1 [K05239]
* TAC3 (105302692): tachykinin-3 [K05240]
* SLC1A1 (105303180): excitatory amino acid transporter 3 [K05612]
* SLC1A2 (105289976): excitatory amino acid transporter 2 isoform X1 [K05613]
* SLC1A3 (105307450): excitatory amino acid transporter 1 isoform X1 [K05614]
* SLC1A6 (105308254): excitatory amino acid transporter 4 [K05617]
* SLC1A7 (105298971): excitatory amino acid transporter 5 isoform X1 [K05618]
* DRD5 (105301843): D(1B) dopamine receptor [K05840]
* PLCB2 (105288781): 1-phosphatidylinositol 4,5-bisphosphate phosphodiesterase beta-2 [K05858; EC 3.1.4.11]
* PLCB3 (105297846): 1-phosphatidylinositol 4,5-bisphosphate phosphodiesterase beta-3 [K05858; EC 3.1.4.11]
* PLCB4 (105298737): 1-phosphatidylinositol 4,5-bisphosphate phosphodiesterase beta-4 isoform X1 [K05858; EC 3.1.4.11]
* PLCB1 (105299444): 1-phosphatidylinositol 4,5-bisphosphate phosphodiesterase beta-1 [K05858; EC 3.1.4.11]
* GNB3 (105295952): guanine nucleotide-binding protein G(I)/G(S)/G(T) subunit beta-3 [K07825]
* GNG2 (105309385): guanine nucleotide-binding protein G(I)/G(S)/G(O) subunit gamma-2 [K07826]
* 105308299: adenylate cyclase type 1-like [K08041; EC 4.6.1.1]
* ADCY2 (105299581): adenylate cyclase type 2 [K08042; EC 4.6.1.1]
* ADCY3 (105289813): adenylate cyclase type 3 [K08043; EC 4.6.1.1]
* ADCY4 (105309400): adenylate cyclase type 4 [K08044; EC 4.6.1.1]
* ADCY5 (105288850): adenylate cyclase type 5 [K08045; EC 4.6.1.1]
* ADCY6 (105297518): adenylate cyclase type 6 isoform X1 [K08046; EC 4.6.1.1]
* ADCY7 (105292087): adenylate cyclase type 7 isoform X1 [K08047; EC 4.6.1.1]
* ADCY8 (105301250): adenylate cyclase type 8 [K08048; EC 4.6.1.1]
* ADCY9 (105303095): adenylate cyclase type 9 [K08049; EC 4.6.1.1]
* SLC18A2 (105291491): synaptic vesicular amine transporter [K08155]
* SLC18A1 (105296664): chromaffin granule amine transporter [K08155]
* 111731682: P2Y purinoceptor 11-like [K08387]
* P2RY13 (111728994): P2Y purinoceptor 13 [K08388]
* SLC17A6 (105293734): vesicular glutamate transporter 2 isoform X1 [K12302]
* SLC17A7 (105301745): vesicular glutamate transporter 1 [K12302]
* SLC17A8 (105310456): vesicular glutamate transporter 3 isoform X2 [K12302]
* SLC17A9 (105301452): solute carrier family 17 member 9 [K12303]
* 105311555: solute carrier family 17 member 9-like [K12303]
* SLC5A7 (105302057): high affinity choline transporter 1 [K14387]
* SLC18A3 (105288946): vesicular acetylcholine transporter [K14636]
* SLC32A1 (105296495): vesicular inhibitory amino acid transporter [K15015]
* PDYN (105298209): proenkephalin-B [K15840]
* PENK (105291408): proenkephalin-A [K18832]
* 105308818: protein kinase C beta type [K19662; EC 2.7.11.13]
* PRKCG (105309462): protein kinase C gamma type [K19663; EC 2.7.11.13]
* PNOC (105291516): prepronociceptin [K25696]
* OGFRL1 (105292817): opioid growth factor receptor-like protein 1 isoform X1 [K27951]
* OGFR (105301450): opioid growth factor receptor [K27951]
